L-phenylalanine degradation in Enterovibrio nigricans DSM 22720

Class: Amino-acid degradation. Proteins placed by automatic annotation (unreviewed entries).

Sub-pathway: acetoacetate and fumarate from L-phenylalanine
Step 1 of 6: phenylalanine 4-monooxygenase (EC 1.14.16.1). Genes: SAMN02745132_01787 (A0A1T4UHN0)
  (6R)-L-erythro-5,6,7,8-tetrahydrobiopterin + L-phenylalanine + O2 = (4aS,6R)-4a-hydroxy-L-erythro-5,6,7,8-tetrahydrobiopterin + L-tyrosine [RHEA:20273]
